One carbon pool by folate - Xanthomonas theicola
KEGG pathway xth00670
Organism: Xanthomonas theicola (Prokaryotes > Bacteria > other Gammaproteobacteria > Xanthomonas)
Genes are placed on KEGG's reference pathway by orthology. The organism may not use every step.
Only part of this genome's gene assignments is listed here.
Class: Metabolism > Metabolism of cofactors and vitamins

## Cysteine biosynthesis, homocysteine + serine => cysteine (module M00338, complete in this genome)
1) L-Serine + L-Homocysteine => L-Cystathionine. L-Serine + L-Homocysteine <=> L-Cystathionine + H2O (R01290, EC 4.2.1.22). Catalysed by cystathionine beta-synthase: G4Q83_09155.
2) L-Cystathionine => L-Cysteine. L-Cystathionine + H2O <=> L-Cysteine + Ammonia + 2-Oxobutanoate (R01001, EC 4.4.1.1). Catalysed by cystathionine gamma-lyase: G4Q83_09150.

## Methionine degradation (module M00035, partly present)
1) L-Methionine => S-Adenosyl-L-methionine. Orthophosphate + Diphosphate + S-Adenosyl-L-methionine <=> ATP + L-Methionine + H2O (R00177, EC 2.5.1.6). Catalysed by S-adenosylmethionine synthetase: G4Q83_20595.
2) S-Adenosyl-L-methionine => S-Adenosyl-L-homocysteine. Reaction R04858.
3) S-Adenosyl-L-homocysteine => L-Homocysteine. S-Adenosyl-L-homocysteine + H2O <=> Adenosine + L-Homocysteine (R00192, EC 3.13.2.1). Catalysed by adenosylhomocysteinase: G4Q83_02485.
4) L-Serine + L-Homocysteine => L-Cystathionine. Reaction R01290 (G4Q83_09155), as in step 1 of module M00338.

## C1-unit interconversion, prokaryotes (module M00140, partly present)
1) Tetrahydrofolate <=> 5,10-Methylenetetrahydrofolate. 5,10-Methylenetetrahydrofolate + Glycine + H2O <=> Tetrahydrofolate + L-Serine (R00945, EC 2.1.2.1). Catalysed by glycine hydroxymethyltransferase: G4Q83_14005.
2) 5,10-Methylenetetrahydrofolate <=> 5,10-Methenyltetrahydrofolate. 5,10-Methylenetetrahydrofolate + NADP+ <=> 5,10-Methenyltetrahydrofolate + NADPH (R01220, EC 1.5.1.5). Catalysed by methylenetetrahydrofolate dehydrogenase (NADP+) / methenyltetrahydrofolate cyclohydrolase: folD (G4Q83_10980).
3) 5,10-Methenyltetrahydrofolate <=> 10-Formyltetrahydrofolate. 5,10-Methenyltetrahydrofolate + H2O <=> 10-Formyltetrahydrofolate + H+ (R01655, EC 3.5.4.9). Catalysed by methylenetetrahydrofolate dehydrogenase (NADP+) / methenyltetrahydrofolate cyclohydrolase: folD.
4) 10-Formyltetrahydrofolate <=> Tetrahydrofolate. Reaction R00943.

## Further reactions
- 5-Methyltetrahydrofolate <=> Tetrahydrofolate. 5-Methyltetrahydrofolate + L-Homocysteine <=> Tetrahydrofolate + L-Methionine (R00946, EC 2.1.1.13). Catalysed by 5-methyltetrahydrofolate--homocysteine methyltransferase: G4Q83_10395, metH (G4Q83_10400).
- Tetrahydrofolate <=> 5,10-Methylenetetrahydrofolate. [Protein]-S8-aminomethyldihydrolipoyllysine + Tetrahydrofolate <=> Dihydrolipoylprotein + 5,10-Methylenetetrahydrofolate + Ammonia (R04125, EC 2.1.2.10). Catalysed by glycine cleavage system T protein (aminomethyltransferase): gcvT (G4Q83_03440).
- 5,10-Methylenetetrahydrofolate <=> Dihydrofolate. dUMP + 5,10-Methylenetetrahydrofolate <=> Dihydrofolate + dTMP (R02101, EC 2.1.1.45). Catalysed by thymidylate synthase: G4Q83_21935.
- Dihydrofolate <=> Tetrahydrofolate. Tetrahydrofolate + NAD+ <=> Dihydrofolate + NADH + H+ (R00936, EC 1.5.1.3). Catalysed by dihydrofolate reductase: G4Q83_21940.
- Dihydrofolate <=> Tetrahydrofolate. Tetrahydrofolate + NADP+ <=> Dihydrofolate + NADPH + H+ (R00939, EC 1.5.1.3). Catalysed by dihydrofolate reductase: G4Q83_21940.
- 5,10-Methylenetetrahydrofolate => 5-Methyltetrahydrofolate. 5-Methyltetrahydrofolate + NAD+ <=> 5,10-Methylenetetrahydrofolate + NADH + H+ (R07168, EC 1.5.1.54). Catalysed by methylenetetrahydrofolate reductase (NADH): metF (G4Q83_13740).
- 5,10-Methenyltetrahydrofolate => Folinic acid. Folinic acid <=> 5,10-Methenyltetrahydrofolate + H2O (R02300, EC 2.1.2.10). Catalysed by glycine cleavage system T protein (aminomethyltransferase): gcvT.
- Folinic acid => 5,10-Methenyltetrahydrofolate. ATP + Folinic acid + H+ <=> ADP + Orthophosphate + 5,10-Methenyltetrahydrofolate (R02301, EC 6.3.3.2). Catalysed by 5-formyltetrahydrofolate cyclo-ligase: G4Q83_03920.
- 5,10-Methenyltetrahydrofolate => Tetrahydrofolate. 5'-Phosphoribosylglycinamide + 5,10-Methenyltetrahydrofolate + H2O <=> 5'-Phosphoribosyl-N-formylglycinamide + Tetrahydrofolate (R04326, EC 2.1.2.2). Catalysed by phosphoribosylglycinamide formyltransferase 1: G4Q83_05790.
- 10-Formyltetrahydrofolate => Tetrahydrofolate. 10-Formyltetrahydrofolate + H2O <=> Formate + Tetrahydrofolate (R00944, EC 3.5.1.10). Catalysed by formyltetrahydrofolate deformylase: purU (G4Q83_21580).
- 10-Formyltetrahydrofolate <=> Tetrahydrofolate. 10-Formyltetrahydrofolate + 5'-Phosphoribosylglycinamide <=> Tetrahydrofolate + 5'-Phosphoribosyl-N-formylglycinamide (R04325, EC 2.1.2.2). Catalysed by phosphoribosylglycinamide formyltransferase 1: G4Q83_05790.
- 10-Formyltetrahydrofolate <=> Tetrahydrofolate. 10-Formyltetrahydrofolate + 1-(5'-Phosphoribosyl)-5-amino-4-imidazolecarboxamide <=> Tetrahydrofolate + 1-(5'-Phosphoribosyl)-5-formamido-4-imidazolecarboxamide (R04560, EC 2.1.2.3). Catalysed by phosphoribosylaminoimidazolecarboxamide formyltransferase / IMP cyclohydrolase: purH (G4Q83_21320).
- Folate => Tetrahydrofolate. Tetrahydrofolate + 2 NAD+ <=> Folate + 2 NADH + 2 H+ (R00937, EC 1.5.1.3). Catalysed by dihydrofolate reductase: G4Q83_21940.
- Folate => Tetrahydrofolate. Tetrahydrofolate + 2 NADP+ <=> Folate + 2 NADPH + 2 H+ (R00940, EC 1.5.1.3). Catalysed by dihydrofolate reductase: G4Q83_21940.
- Folate <=> Dihydrofolate. Dihydrofolate + NAD+ <=> Folate + NADH + H+ (R02235, EC 1.5.1.3). Catalysed by dihydrofolate reductase: G4Q83_21940.
- Folate <=> Dihydrofolate. Dihydrofolate + NADP+ <=> Folate + NADPH + H+ (R02236, EC 1.5.1.3). Catalysed by dihydrofolate reductase: G4Q83_21940.

## Other genes on the map
- gcvP (G4Q83_00775): aminomethyl-transferring glycine dehydrogenase [K00281; EC 1.4.4.2]
- lpdA (G4Q83_02690): dihydrolipoyl dehydrogenase [K00382; EC 1.8.1.4]
- lpdA (G4Q83_10510): dihydrolipoyl dehydrogenase [K00382; EC 1.8.1.4]
- gcvH (G4Q83_03445): glycine cleavage system H protein [K02437]

## Modules complete in this genome
- Tetrahydrofolate biosynthesis, GTP => THF (M00126)
- Cysteine biosynthesis, homocysteine + serine => cysteine (M00338)
- Glycine cleavage system (M00621)
